# Fructose and mannose metabolism - Streptomyces griseus
KEGG pathway sgr00051
Organism: Streptomyces griseus (Prokaryotes > Bacteria > Actinomycetota > Streptomyces)
The steps and any description are KEGG's general ones. This genome's genes are matched to them by orthology.
Class: Metabolism > Carbohydrate metabolism

GDP-Man biosynthesis, Fru-6P => GDP-Man (module M01000, complete in this genome)
1. D-Fructose 6-phosphate <=> D-Mannose 6-phosphate. D-Mannose 6-phosphate <=> D-Fructose 6-phosphate (R00772, EC 5.3.1.8). Catalysed by mannose-6-phosphate isomerase: SGR_4511.
2. D-Mannose 6-phosphate <=> D-Mannose 1-phosphate (R01818, EC 5.4.2.8). Catalysed by phosphomannomutase: SGR_2627, SGR_4508; mannose-1-phosphate guanylyltransferase / phosphomannomutase: SGR_6141.
3. D-Mannose 1-phosphate => GDP-mannose. GTP + D-Mannose 1-phosphate <=> Diphosphate + GDP-mannose (R00885, EC 2.7.7.13). Catalysed by mannose-1-phosphate guanylyltransferase: SGR_4497; mannose-1-phosphate guanylyltransferase / phosphomannomutase: SGR_6141.

GDP-L-Fuc biosynthesis, GDP-Man => GDP-L-Fuc (module M01016, complete in this genome)
1. GDP-mannose => GDP-4-dehydro-6-deoxy-D-mannose. GDP-mannose <=> GDP-4-dehydro-6-deoxy-D-mannose + H2O (R00888, EC 4.2.1.47). Catalysed by GDPmannose 4,6-dehydratase: SGR_1542.
2. GDP-4-dehydro-6-deoxy-D-mannose => GDP-L-fucose. GDP-L-fucose + NADP+ <=> GDP-4-dehydro-6-deoxy-D-mannose + NADPH + H+ (R05692, EC 1.1.1.271). Catalysed by GDP-L-fucose synthase: SGR_1541.

Further reactions
* D-Fructose => D-Fructose 6-phosphate. ATP + D-Fructose <=> ADP + D-Fructose 6-phosphate (R00760, EC 2.7.1.4). Catalysed by fructokinase: SGR_440, SGR_6634.
* D-Fructose 6-phosphate => D-Fructose 1,6-bisphosphate. ATP + D-Fructose 6-phosphate <=> ADP + D-Fructose 1,6-bisphosphate (R00756, EC 2.7.1.11). Catalysed by ATP-dependent phosphofructokinase / diphosphate-dependent phosphofructokinase: SGR_2110, SGR_6306.
* D-Fructose 1,6-bisphosphate => D-Fructose 6-phosphate. D-Fructose 1,6-bisphosphate + H2O <=> D-Fructose 6-phosphate + Orthophosphate (R00762, EC 3.1.3.11). Catalysed by fructose-1,6-bisphosphatase II: SGR_2478.
* D-Fructose 6-phosphate <=> D-Fructose 1,6-bisphosphate. Diphosphate + D-Fructose 6-phosphate <=> Orthophosphate + D-Fructose 1,6-bisphosphate (R00764, EC 2.7.1.90). Catalysed by ATP-dependent phosphofructokinase / diphosphate-dependent phosphofructokinase: SGR_2110, SGR_6306.
* D-Fructose 1,6-bisphosphate <=> D-Glyceraldehyde 3-phosphate. D-Fructose 1,6-bisphosphate <=> Glycerone phosphate + D-Glyceraldehyde 3-phosphate (R01068, EC 4.1.2.13). Catalysed by fructose-bisphosphate aldolase, class II: SGR_285, SGR_3418.
* D-Glyceraldehyde 3-phosphate <=> Glycerone phosphate (R01015, EC 5.3.1.1). Catalysed by triosephosphate isomerase (TIM): SGR_5575.
* D-Fructose 1-phosphate <=> Glycerone phosphate + D-Glyceraldehyde (R02568, EC 4.1.2.13). Catalysed by fructose-bisphosphate aldolase, class II: SGR_285, SGR_3418.
* D-Fructose 1-phosphate => D-Fructose 1,6-bisphosphate. ATP + D-Fructose 1-phosphate <=> ADP + D-Fructose 1,6-bisphosphate (R13203, EC 2.7.1.56). Catalysed by 1-phosphofructokinase: fruB (SGR_6865).
* D-Fructose => D-Fructose 1-phosphate. Protein N(pi)-phospho-L-histidine + D-Fructose <=> Protein histidine + D-Fructose 1-phosphate (R03232, EC 2.7.1.202). Catalysed by fructose PTS system EIIBC or EIIC component: fruA (SGR_6864).
* alpha-D-Glucose <=> D-Fructose (R00878, EC 5.3.1.5). Catalysed by xylose isomerase: SGR_1070.
* L-Fuculose 1-phosphate => (S)-Lactaldehyde + Glycerone phosphate. L-Fuculose 1-phosphate <=> Glycerone phosphate + (S)-Lactaldehyde (R02262, EC 4.1.2.17). Catalysed by L-fuculose-phosphate aldolase: SGR_5648.
* D-Allose 6-phosphate <=> D-Allulose 6-phosphate (R09030, EC 5.3.1.6). Catalysed by ribose 5-phosphate isomerase B: SGR_4915.
* D-Mannitol 1-phosphate <=> Mannitol. D-Mannitol 1-phosphate + H2O <=> Mannitol + Orthophosphate (R02167, EC 3.1.3.22). Catalysed by mannitol-1-/sugar-/sorbitol-6-phosphatase: SGR_5163.

Modules complete in this genome
* GDP-L-Fuc biosynthesis, GDP-Man => GDP-L-Fuc (M01016)
* GDP-Man biosynthesis, Fru-6P => GDP-Man (M01000)
